Hydrolases: acting on carbon-nitrogen bonds, other than peptide bonds (EC 3.5) in the metabolic network rhea_SALRD of Salinibacter ruber (strain DSM 13855 / M31)

- glutaminase: L-glutamine + H2O <=> NH4(+) + L-glutamate [generic compartment 1]. Genes: SRU_1561 or SRU_0521 or SRU_0550. EC 3.5.1.2, 6.3.4.2
- phosphoribosyl-AMP cyclohydrolase: 1-(5-phospho-beta-D-ribosyl)-5-[(5-phospho-beta-D-ribosylamino)methylideneamino]imidazole-4-carboxamide <=> 1-(5-phospho-beta-D-ribosyl)-5'-AMP + H2O [generic compartment 1]. Genes: SRU_1018. EC 3.5.4.19
- adenine deaminase: adenine + H(+) + H2O <=> NH4(+) + hypoxanthine [generic compartment 1]. Genes: SRU_2375. EC 3.5.4.2
- protein-glutamine glutaminase: L-glutaminyl-[protein] + H2O <=> L-glutamyl-[protein] + NH4(+) [generic compartment 1]. Genes: SRU_2601. EC 3.5.1.44
- peptide deformylase: N-terminal N-formyl-L-methionyl-[peptide] + H2O <=> N-terminal L-methionyl-[peptide] + formate [generic compartment 1]. Genes: SRU_1291. EC 3.5.1.88
- methenyltetrahydrofolate cyclohydrolase: (6R)-10-formyltetrahydrofolate + H(+) <=> (6R)-5,10-methenyltetrahydrofolate + H2O [generic compartment 1]. Genes: SRU_1839. EC 3.5.4.9
- arylformamidase: N-formyl-L-kynurenine + H2O <=> H(+) + formate + L-kynurenine [generic compartment 1]. Genes: SRU_1503. EC 3.5.1.9
